Resolution of Sister Chromatid Cohesion

Organism: Xenopus tropicalis
Source: Reactome R-XTR-2500257; GO: mitotic sister chromatid segregation (GO:0000070)

Inferred computationally, by protein orthology, from the curated human pathway; names of forms and residue numbers follow that pathway's proteins.

PMID: 21987589, 17113138, 11509732, 16541025, 9649503, 19696148, 15737063, 15339662, 15723797, 14730319, 21111234, 17112726, 21878504

Part of: Mitotic Prometaphase

Steps, following the curated links (steps without a link are placed after those that make their inputs):

(1) Kinetochore assembly
2 Microtubule-bound kinetochore [cytosol] + Sister Centromeres:Ac-Cohesin:PDS5:CDCA5:WAPAL [chromosome, centromeric region] -> Ac-Cohesin:PDS5:CDCA5:WAPAL:Sister Centromeres:Kinetochores:Microtubules [chromosome, centromeric region]
Where:
  Microtubule-bound kinetochore = complex of Kinetochore, 15 Microtubule
  Kinetochore = complex of Mitotic checkpoint complex, PPP1CC, Ghost homologue of SKA1, INCENP, CENPE, PLK1, TAOK1, Ghost homologue of KIF18A, Ghost homologue of KIF2A, SKA2, XPO1, Ghost homologue of CLIP1, CDC20, RCC2, pafah1b1(1-410), CCAN network, KMN network, MAD1L1, Ghost homologue of CLASP2, BUB1, Ghost homologue of CENPA, Ghost homologue of CKAP5, RPS27, Ghost homologue of KIF2B, Ghost homologue of SPDL1, Dynein complex, Ghost homologue of SGOL1, PP2A, AHCTF1, sgo2, NDE1, B9D2, Nup107-160 complex, ERCC6L, CLASP1, MAPRE1, Ghost homologue of KIF2C, RANGAP1, CENPF, NDEL1, RANBP2, NUDC, Chromosome passenger complex, RZZ complex
  Mitotic checkpoint complex = complex of BUB1B, CDC20, MAD2L1, BUB3
  CCAN network = complex of cenps, CENPL, CENP-(H,I, K) complex, CENPM, cenpc, CENPN, CENP-O complex, CENPT
  CENP-(H,I, K) complex = complex of CENPH, CENPI, CENPK
  CENP-O complex = complex of CENPP, Ghost homologue of ITGB3BP, cenpu, Ghost homologue of CENPQ, CENPO
  KMN network = complex of KNL1:ZWINT, NDC80 complex, Mis12 complex
  KNL1:ZWINT = complex of KNL1, Ghost homologue of ZWINT
  NDC80 complex = complex of Ghost homologue of SPC24, SPC25, Ghost homologue of NUF2, NDC80
  Mis12 complex = complex of PMF1, NSL1, MIS12, DSN1
  Dynein complex = complex of 2 DICs, 2 DLIs, DHC dimer, 2 DYNLL1
  DICs = any of dync1i1, DYNC1I2
  DLIs = any of DYNC1LI2, dync1li1
  DHC dimer = complex of 2 Ghost homologue of DYNC1H1
  PP2A = complex of PP2A regulatory subunit B56, PP2A-catalytic subunit C, PP2A-subunit A
  PP2A regulatory subunit B56 = any of ppp2r5a, ppp2r5b, ppp2r5c, ppp2r5e
  PP2A-catalytic subunit C = any of PPP2CA, PPP2CB
  PP2A-subunit A = any of ppp2r1a, ppp2r1b
  Nup107-160 complex = complex of NUP37, NUP43, NUP85, SEC13, NUP98-5, Ghost homologue of NUP160, NUP133, SEH1L-1, NUP107
  Chromosome passenger complex = complex of BIRC5 (birc5l), CDCA8, INCENP, AURKB
  RZZ complex = complex of ZWILCH, Ghost homologue of KNTC1, ZW10
  Microtubule = complex of 13 Microtubule protofilament
  Sister Centromeres:Ac-Cohesin:PDS5:CDCA5:WAPAL = complex of Centromere:Ac-Cohesin:PDS5:CDCA5:WAPAL, Sister Centromere
  Centromere:Ac-Cohesin:PDS5:CDCA5:WAPAL = complex of Ac-Cohesin:PDS5:CDCA5:WAPAL, Sister Centromere
  Ac-Cohesin:PDS5:CDCA5:WAPAL = complex of CDCA5, wapl, Ac-Cohesin Complex, PDS5
  Ac-Cohesin Complex = complex of Ghost homologue of STAG1, Ghost homologue of RAD21, SMC1A, STAG2, 2xAcK-SMC3
  2xAcK-SMC3: with N6-acetyl-L-lysine at 105, N6-acetyl-L-lysine at 106
  PDS5 = any of PDS5A, PDS5B
  Ac-Cohesin:PDS5:CDCA5:WAPAL:Sister Centromeres:Kinetochores:Microtubules = complex of Sister Centromere:Kinetochore, 30 Microtubule, Ac-Cohesin:PDS5:WAPAL:Centromere:Kinetochore
  Sister Centromere:Kinetochore = complex of Sister Centromere, Kinetochore
  Ac-Cohesin:PDS5:WAPAL:Centromere:Kinetochore = complex of Ac-Cohesin:PDS5:CDCA5:WAPAL, Sister Centromere:Kinetochore
PMID: 18097444
Follows, from another pathway: Kinetochore capture of astral microtubules (in Mitotic Prometaphase)
Next: step 2

(2) CDK1 phosphorylates CDCA5 (Sororin) at centromeres
3 ATP [cytosol] + Ac-Cohesin:PDS5:CDCA5:WAPAL:Sister Centromeres:Kinetochores:Microtubules [chromosome, centromeric region] -> 3 ADP [cytosol] + Ac-Cohesin:PDS5:p-CDCA5:WAPAL:Sister Centromeres:Kinetochores:Microtubules [chromosome, centromeric region]
Catalysed by: CCNB1,CCNB2:p-T161-CDK1 [cytosol], cyclin-dependent protein serine/threonine kinase activity (EC 2.7.11.22)
Where:
  Ac-Cohesin:PDS5:p-CDCA5:WAPAL:Sister Centromeres:Kinetochores:Microtubules = complex of phospho-cdca5, 2 Sister Centromere, 2 Microtubule-bound kinetochore, wapl, Ac-Cohesin Complex, PDS5
  phospho-cdca5: with O-phospho-L-threonine at 159, O-phospho-L-serine at 21, O-phospho-L-serine at 75
  CCNB1,CCNB2:p-T161-CDK1 = any of CCNB1:p-T161-CDK1, CCNB2:p-T161-CDK1
  CCNB1:p-T161-CDK1 = complex of ccnb1.2, p-T161-CDK1 (cdk1)
  p-T161-CDK1 (cdk1): with O-phospho-L-threonine at 161
  CCNB2:p-T161-CDK1 = complex of p-T161-CDK1 (cdk1), CCNB2
PMID: 21987589, 21878504
Next: step 3

(3) Phosphorylation of cohesin by PLK1 at centromeres
2 ATP [cytosol] + Ac-Cohesin:PDS5:p-CDCA5:WAPAL:Sister Centromeres:Kinetochores:Microtubules [chromosome, centromeric region] -> 2 ADP [cytosol] + p-STAG2,RAD21-Ac-Cohesin:PDS5:p-CDCA5:WAPAL:Sister Centromeres:Kinetochores:Microtubules [chromosome, centromeric region]
Catalysed by: p-T210-PLK1 (plk1) [cytosol], protein serine/threonine kinase activity (EC 2.7.11.-)
Where:
  p-STAG2,RAD21-Ac-Cohesin:PDS5:p-CDCA5:WAPAL:Sister Centromeres:Kinetochores:Microtubules = complex of p-STAG2,RAD21-Ac-Cohesin, phospho-cdca5, 2 Sister Centromere, 2 Microtubule-bound kinetochore, wapl, PDS5
  p-STAG2,RAD21-Ac-Cohesin = complex of Ghost homologue of STAG1, Ghost homologue of p-S454-RAD21, SMC1A, 2xAcK-SMC3, p-STAG2
  p-STAG2: with phosphorylated residue
  p-T210-PLK1 (plk1): with O-phospho-L-threonine at 210
PMID: 11509732, 16541025, 15737063
Follows, from another pathway: PLK1 phosphorylates BORA (in Regulation of PLK1 Activity at G2/M Transition)
Next: step 4

(4) PP2A-B56 dephosphorylates centromeric cohesin
H2O [cytosol] + p-STAG2,RAD21-Ac-Cohesin:PDS5:p-CDCA5:WAPAL:Sister Centromeres:Kinetochores:Microtubules [chromosome, centromeric region] -> Pi [cytosol] + p-RAD21-Ac-Cohesin:PDS5:p-CDCA5:WAPAL:Sister Centromeres:Kinetochores:Microtubules [chromosome, centromeric region]
Catalysed by: p-STAG2,RAD21-Ac-Cohesin:PDS5:p-CDCA5:WAPAL:Sister Centromeres:Kinetochores:Microtubules [chromosome, centromeric region], protein serine/threonine phosphatase activity (EC 3.1.3.16)
Where:
  p-RAD21-Ac-Cohesin:PDS5:p-CDCA5:WAPAL:Sister Centromeres:Kinetochores:Microtubules = complex of p-RAD21-Ac-Cohesin, phospho-cdca5, 2 Sister Centromere, 2 Microtubule-bound kinetochore, wapl, PDS5
  p-RAD21-Ac-Cohesin = complex of Ghost homologue of STAG1, Ghost homologue of p-S454-RAD21, SMC1A, 2xAcK-SMC3, STAG2
PMID: 16541025, 18097444, 19965387, 18716626, 15737063, 15339662, 15723797, 14730319

(5) CDK1 phosphorylates CDCA5 (Sororin) at chromosomal arms
Sister Chromosomal Arms:Ac-Cohesin:PDS5:CDCA5:WAPAL [chromosome] + 3 ATP [cytosol] -> Sister Chromosomal Arms:Ac-Cohesin:PDS5:p-CDCA5:WAPAL [chromosome] + 3 ADP [cytosol]
Catalysed by: CCNB1,CCNB2:p-T161-CDK1 [cytosol], cyclin-dependent protein serine/threonine kinase activity (EC 2.7.11.22)
Where:
  Sister Chromosomal Arms:Ac-Cohesin:PDS5:CDCA5:WAPAL = complex of 2 Sister Chromatid, Ac-Cohesin:PDS5:CDCA5:WAPAL
  Sister Chromosomal Arms:Ac-Cohesin:PDS5:p-CDCA5:WAPAL = complex of Ac-Cohesin:PDS5:p-CDCA5:WAPAL, 2 Sister Chromatid
  Ac-Cohesin:PDS5:p-CDCA5:WAPAL = complex of PDS5, phospho-cdca5, Ac-Cohesin Complex, wapl
PMID: 21987589, 21878504
Next: step 6

(6) Phosphorylation of cohesin by PLK1 at chromosomal arms
Sister Chromosomal Arms:Ac-Cohesin:PDS5:p-CDCA5:WAPAL [chromosome] + 2 ATP [cytosol] -> 2 ADP [cytosol] + Sister Chromosomal Arms:p-STAG2,RAD21-Ac-Cohesin:PDS5:p-CDCA5:WAPAL [chromosome]
Catalysed by: p-T210-PLK1 (plk1) [cytosol], protein serine/threonine kinase activity (EC 2.7.11.-)
Where:
  Sister Chromosomal Arms:p-STAG2,RAD21-Ac-Cohesin:PDS5:p-CDCA5:WAPAL = complex of 2 Sister Chromatid, p-STAG2,RAD21-Ac-Cohesin:PDS5:p-CDCA5:WAPAL
  p-STAG2,RAD21-Ac-Cohesin:PDS5:p-CDCA5:WAPAL = complex of PDS5, phospho-cdca5, p-STAG2,RAD21-Ac-Cohesin, wapl
PMID: 11931760, 21987589, 11509732, 15241476, 15737063
Follows, from another pathway: PLK1 phosphorylates BORA (in Regulation of PLK1 Activity at G2/M Transition)

(7) PPP1CC dephosphorylates PLK1
p-T210-PLK1 (plk1) + H2O -> PLK1 + Pi
Takes place in: cytosol
Catalysed by: PPP1CC, protein serine/threonine phosphatase activity (EC 3.1.3.16)
PMID: 34260926

Participating genes (83): ahctf1, aurkb, b9d2, birc5l, bub1, bub1b, bub3, ccnb1.2, ccnb2, cdc20, cdca5, cdca8, cdk1, cenpc, cenpe, cenpf, cenph, cenpi, cenpk, cenpl, cenpm, cenpn, cenpo, cenpp, cenps, cenpt, cenpu, clasp1, dsn1, dync1i1, dync1i2, dync1li1, dync1li2, dynll1, ercc6l, incenp, knl1, mad1l1, mad2l1, mapre1, mis12, ndc80, nde1, ndel1, nsl1, nudc, nup107, nup133, nup37, nup43, nup85, nup98, pafah1b1, pds5a, pds5b, plk1, pmf1, ppp1cc, ppp2ca, ppp2cb, ppp2r1a, ppp2r1b, ppp2r5a, ppp2r5b, ppp2r5c, ppp2r5e, ranbp2, rangap1, rcc2, rps27, sec13, seh1l, sgo2, ska2, smc1a, smc3, spc25, stag2, taok1, wapl, xpo1, zw10, zwilch